RNA biosynthesis > transcriptional regulation > B3  transcription factor superfamily > transcription factor (ARF)
Manihot esculenta, MapMan bin assignment (MapMan store resource 540)

Identifier: 15.5.5.1
Parent bin: RNA biosynthesis > transcriptional regulation > B3  transcription factor superfamily

Genes assigned to this bin (29):
LOC110600235, LOC110600236, LOC110602104, LOC110603073, LOC110604375, LOC110605370, LOC110605824, LOC110607047, LOC110608599, LOC110609081, LOC110609393, LOC110610796, LOC110612806, LOC110613671, LOC110614360, LOC110614385, LOC110615813, LOC110618224, LOC110618394, LOC110619798, LOC110621083, LOC110621281, LOC110623950, LOC110624729, LOC110625310,
LOC110626591, LOC110626862, LOC122723423, manes.08g128900
